Pathway: Mismatch repair - Marinobacter sp. JH2
KEGG pathway marj03430
Organism: Marinobacter sp. JH2 (Prokaryotes > Bacteria > other Gammaproteobacteria > Marinobacter)
The steps and any description are KEGG's general ones. This genome's genes are matched to them by orthology.
Class: Genetic Information Processing > Replication and repair

Genes:
mutS (MARI_18080): DNA mismatch repair protein MutS [K03555]
mutL (MARI_03300): DNA mismatch repair protein MutL [K03572]
uvrD_1 (MARI_30090): DNA helicase II [K03657; EC 5.6.2.4]
uvrD_2 (MARI_30180): DNA helicase II [K03657; EC 5.6.2.4]
sbcB (MARI_04820): exodeoxyribonuclease I [K01141; EC 3.1.11.1]
xseA (MARI_14180): exodeoxyribonuclease 7 large subunit [K03601; EC 3.1.11.6]
xseB (MARI_21270): exodeoxyribonuclease 7 small subunit [K03602; EC 3.1.11.6]
recJ (MARI_19950): single-stranded-DNA-specific exonuclease RecJ [K07462; EC 3.1.-.-]
ssb (MARI_22870): single-stranded DNA-binding protein [K03111]
dnaE (MARI_07010): DNA polymerase III subunit alpha [K02337; EC 2.7.7.7]
dnaN (MARI_27790): beta sliding clamp [K02338; EC 2.7.7.7]
MARI_12850: hypothetical protein [K02343; EC 2.7.7.7]
holA (MARI_03540): DNA polymerase III subunit delta [K02340; EC 2.7.7.7]
MARI_12470: hypothetical protein [K02341; EC 2.7.7.7]
MARI_06860: hypothetical protein [K02342; EC 2.7.7.7]
dnaQ (MARI_12060): DNA polymerase III subunit epsilon [K02342; EC 2.7.7.7]
MARI_26290: hypothetical protein [K02342; EC 2.7.7.7]
polC (MARI_31430): DNA polymerase III PolC-type [K02342; EC 2.7.7.7]
MARI_07450: hypothetical protein [K02339; EC 2.7.7.7]
ligA_1 (MARI_09200): DNA ligase [K01972; EC 6.5.1.2]
